# Redox homeostasis > ascorbate-based redox regulation > glutathione reductase (GR)

Organism: Musa acuminata
Source: MapMan bin assignment (PLAZA 5.0)

Genes assigned to this bin (3):
- Ma01_g04640
- Ma05_g16590
- Ma03_g30540

Identifier: 10.5.4
Parent bin: Redox homeostasis > ascorbate-based redox regulation
